Pathway: Butanoate metabolism - Thalassospira tepidiphila
KEGG pathway ttb00650
Organism: Thalassospira tepidiphila (Prokaryotes > Bacteria > Alphaproteobacteria > Thalassospira)
Derived from the reference map by orthology, which does not show that the pathway is active here.
Only part of this genome's gene assignments is listed here.
Class: Metabolism > Carbohydrate metabolism

GABA (gamma-Aminobutyrate) shunt (module M00027, partly present)
Step 1: L-Glutamate => 4-Aminobutanoate. Reaction R00261.
Step 2: 4-Aminobutanoate <=> Succinate semialdehyde. 4-Aminobutanoate + 2-Oxoglutarate <=> Succinate semialdehyde + L-Glutamate (R01648, EC 2.6.1.19). Catalysed by 4-aminobutyrate aminotransferase / (S)-3-amino-2-methylpropionate transaminase / 5-aminovalerate transaminase: MACH01_35730. Alternatively: 4-Aminobutanoate + Pyruvate <=> Succinate semialdehyde + L-Alanine (R10178, EC 2.6.1.96). Catalysed by 4-aminobutyrate---pyruvate transaminase: bioA (MACH01_00080).
Step 3: Succinate semialdehyde => Succinate. Succinate semialdehyde + NAD+ + H2O <=> Succinate + NADH + H+ (R00713, EC 1.2.1.16). Catalysed by succinate-semialdehyde dehydrogenase / glutarate-semialdehyde dehydrogenase: MACH01_04190, davD (MACH01_10780), gabD (MACH01_25000). Alternatively: Succinate semialdehyde + NADP+ + H2O <=> Succinate + NADPH + H+ (R00714, EC 1.2.1.16, 1.2.1.79). Catalysed by succinate-semialdehyde dehydrogenase / glutarate-semialdehyde dehydrogenase: MACH01_04190, davD, gabD.

Ketone body biosynthesis, acetyl-CoA => acetoacetate/3-hydroxybutyrate/acetone (module M00088, partly present)
Step 1: Acetyl-CoA <=> Acetoacetyl-CoA. 2 Acetyl-CoA <=> CoA + Acetoacetyl-CoA (R00238, EC 2.3.1.9). Catalysed by acetyl-CoA C-acetyltransferase: MACH01_04470, MACH01_30840, MACH01_34490.
Step 2: Acetoacetyl-CoA + Acetyl-CoA => (S)-3-Hydroxy-3-methylglutaryl-CoA. Reaction R01978.
Step 3: (S)-3-Hydroxy-3-methylglutaryl-CoA => Acetoacetate + Acetyl-CoA. (S)-3-Hydroxy-3-methylglutaryl-CoA <=> Acetyl-CoA + Acetoacetate (R01360, EC 4.1.3.4). Catalysed by hydroxymethylglutaryl-CoA lyase: liuE (MACH01_12310).
Step 4: Acetoacetate <=> (R)-3-Hydroxybutanoate. (R)-3-Hydroxybutanoate + NAD+ <=> Acetoacetate + NADH + H+ (R01361, EC 1.1.1.30). Catalysed by 3-hydroxybutyrate dehydrogenase: MACH01_33840.
Step 5: From the product of step 3: Acetoacetate => Acetone. Reaction R01366.

Further reactions
- Acetoacetate => Acetoacetyl-CoA. ATP + Acetoacetate + CoA <=> AMP + Diphosphate + Acetoacetyl-CoA (R01357, EC 6.2.1.16). Catalysed by acetoacetyl-CoA synthetase: acsA2 (MACH01_18650).
- Succinate <=> Fumarate. Quinone + Succinate <=> Hydroquinone + Fumarate (R02164, EC 1.3.5.1). Catalysed by succinate dehydrogenase flavoprotein subunit: MACH01_34310; succinate dehydrogenase iron-sulfur subunit: MACH01_34300; succinate dehydrogenase cytochrome b subunit: MACH01_34330; succinate dehydrogenase membrane anchor subunit: sdhD (MACH01_34320).
- Pyruvate => (S)-2-Acetolactate. (S)-2-Acetolactate + CO2 <=> 2 Pyruvate (R00226, EC 2.2.1.6). Catalysed by acetolactate synthase I/II/III large subunit: MACH01_27750; acetolactate synthase I/III small subunit: ilvH (MACH01_27760).
- Butanoyl-CoA => Crotonoyl-CoA. Butanoyl-CoA + FAD <=> FADH2 + Crotonoyl-CoA (R01175, EC 1.3.8.1). Catalysed by butyryl-CoA dehydrogenase: MACH01_34450.
- Crotonoyl-CoA <=> (S)-3-Hydroxybutanoyl-CoA. (S)-3-Hydroxybutanoyl-CoA <=> Crotonoyl-CoA + H2O (R03026, EC 4.2.1.17). Catalysed by enoyl-CoA hydratase: MACH01_39340.
- (S)-3-Hydroxybutanoyl-CoA <=> Acetoacetyl-CoA. (S)-3-Hydroxybutanoyl-CoA + NAD+ <=> Acetoacetyl-CoA + NADH + H+ (R01975, EC 1.1.1.35). Catalysed by 3-hydroxyacyl-CoA dehydrogenase: MACH01_26720.
- (S)-3-Hydroxybutanoyl-CoA <=> Acetoacetyl-CoA. (S)-3-Hydroxybutanoyl-CoA + NADP+ <=> Acetoacetyl-CoA + NADPH + H+ (R01976, EC 1.1.1.157). Catalysed by 3-hydroxybutyryl-CoA dehydrogenase: MACH01_32800.
- (R)-3-Hydroxybutanoyl-CoA <=> Crotonoyl-CoA. (R)-3-Hydroxybutanoyl-CoA <=> Crotonoyl-CoA + H2O (R03027, EC 4.2.1.55). Catalysed by 3-hydroxybutyryl-CoA dehydratase: phaJ (MACH01_31450).
